Cell cycle organisation > mitosis and meiosis > meiotic recombination > meiotic double strand break initiation > meiotic topoisomerase-VI complex > accessory component RHL1
Brachypodium distachyon, MapMan bin assignment (PLAZA 5.0)

Identifier: 13.3.5.2.1.4
Parent bin: Cell cycle organisation > mitosis and meiosis > meiotic recombination > meiotic double strand break initiation > meiotic topoisomerase-VI complex

Genes assigned to this bin (1):
- LOC100842808 (DNA-binding protein RHL1)
